EMBL GEMs Proteocatella sphenisci DSM 23131: Lipopolysaccharide Biosynthesis / Recycling
Organism: Proteocatella sphenisci DSM 23131
29 reactions and 6 genes.
The model file names no subsystems; reactions are grouped by the subsystem or pathway that their identifiers have in BiGG, VMH, KEGG or MetaCyc, so a group may be only a fragment of its pathway.

1. 3-deoxy -D-manno-octulosonic -acid 8-phosphate synthase, EC 2.5.1.55
   D-Arabinose 5-phosphate + H2O + Phosphoenolpyruvate → 3-Deoxy-D-manno-octulosonate 8-phosphate + Phosphate  (cytosol)

2. 3-deoxy-manno-octulosonate-8-phosphatase, EC 3.1.3.45
   H2O + 3-Deoxy-D-manno-octulosonate 8-phosphate → 3-Deoxy-D-manno-2-octulosonate + Phosphate  (cytosol)

3. 3-deoxy-manno-octulosonate cytidylyltransferase, EC 2.7.7.38
   CTP + 3-Deoxy-D-manno-2-octulosonate → CMP-3-deoxy-D-manno-octulosonate + Diphosphate  (cytosol)
   Genes: WP_028828645.1

4. 3-deoxy-D-manno-octulosonic acid transferase, EC 2.4.99.12
   CMP-3-deoxy-D-manno-octulosonate + 2,3,2'3'-Tetrakis(beta-hydroxymyristoyl)-D-glucosaminyl-1,6-beta-D-glucosamine 1,4'-bisphosphate → CMP + H+ + KDO-lipid IV(A)  (cytosol)

5. 3-deoxy-D-manno-octulosonic acid transferase, EC 2.4.99.13
   CMP-3-deoxy-D-manno-octulosonate + KDO-lipid IV(A) → CMP + H+ + KDO(2)-lipid IV(A)  (cytosol)

6. Endotoxin Synthesis (lauroyl transferase), EC 2.3.1.241
   Dodecanoyl-ACP (n-C12:0ACP) + KDO(2)-lipid IV(A) → Acyl carrier protein + KDO(2)-lipid IV(A) with laurate  (cytosol)

7. UDP-N-acetylglucosamine acyltransferase, EC 2.3.1.129
   (R)-3-Hydroxytetradecanoyl-[acyl-carrier protein] + UDP-N-acetyl-D-glucosamine ⇌ Acyl carrier protein + UDP-3-O-(3-hydroxytetradecanoyl)-N-acetylglucosamine  (cytosol)

8. UDP-3-O-acetylglucosamine deacetylase, EC 3.5.1.108
   H2O + UDP-3-O-(3-hydroxytetradecanoyl)-N-acetylglucosamine → Acetate + UDP-3-O-(3-hydroxytetradecanoyl)-D-glucosamine  (cytosol)

9. UDP-3-O-(3-hydroxymyristoyl)glucosamine acyltransferase, EC 2.3.1.191
   (R)-3-Hydroxytetradecanoyl-[acyl-carrier protein] + UDP-3-O-(3-hydroxytetradecanoyl)-D-glucosamine → Acyl carrier protein + H+ + UDP-2,3-bis(3-hydroxytetradecanoyl)glucosamine  (cytosol)
   Genes: WP_051188651.1

10. Lipid A disaccaride synthase, EC 2.4.1.182
   2,3-Bis(3-hydroxytetradecanoyl)-beta-D-glucosaminyl 1-phosphate + UDP-2,3-bis(3-hydroxytetradecanoyl)glucosamine → H+ + Lipid A Disaccharide + UDP  (cytosol)

11. Tetraacyldisaccharide 4'kinase, EC 2.7.1.130
   ATP + Lipid A Disaccharide → ADP + H+ + 2,3,2'3'-Tetrakis(beta-hydroxymyristoyl)-D-glucosaminyl-1,6-beta-D-glucosamine 1,4'-bisphosphate  (cytosol)

12. UDP-sugar hydrolase, EC 3.6.1.54
   H2O + UDP-2,3-bis(3-hydroxytetradecanoyl)glucosamine → 2 H+ + 2,3-Bis(3-hydroxytetradecanoyl)-beta-D-glucosaminyl 1-phosphate + UMP  (cytosol)

13. Endotoxin Synthesis (myristoyl transferase), EC 2.3.1.243
   KDO(2)-lipid IV(A) with laurate + Myristoyl-ACP (n-C14:0ACP) → Acyl carrier protein + KDO(2)-lipid (A)  (cytosol)

14. Heptosyltransferase I (LPS core synthesis), EC 2.4
   ADP-L-glycero-D-manno-heptose + KDO(2)-lipid (A) → ADP + H+ + Heptosyl-kdo2-lipidA  (cytosol)

15. Heptosyltransferase II (LPS core synthesis), EC 2
   ADP-L-glycero-D-manno-heptose + Heptosyl-kdo2-lipidA → ADP + H+ + Heptosyl-heptosyl-kdo2-lipidA  (cytosol)

16. Glucosyltransferase (LPS core synthesis) (glucosyl-(1->4Hep1)-heptosyl-(1->3)-heptosyl-(1->5)-kdo2-lipidA)
   Heptosyl-heptosyl-kdo2-lipidA + UDPglucose → H+ + UDP + Glucosyl-heptosyl-heptosyl-kdo2-lipidA  (cytosol)
   Genes: WP_051188650.1

17. Heptosyltransferase (LPS core synthesis) (heptosyl-(1->3Hep2)-glucosyl-(1->4Hep1)-heptosyl-(1->3)-heptosyl-(1->5)-kdo2-lipidA)
   ADP-L-glycero-D-manno-heptose + Glucosyl-heptosyl-heptosyl-kdo2-lipidA → ADP + H+ + Heptosyl-glucosyl-heptosyl-heptosyl-kdo2-lipidA  (cytosol)

18. Geobacter metallireucens modelified lipid A transport via ABC system (periplasm)
   ATP [cytosol] + H2O [cytosol] + Heptosyl-glucosyl-heptosyl-heptosyl-kdo2-lipidA [cytosol] → ADP [cytosol] + H+ [cytosol] + Phosphate [cytosol] + Heptosyl-glucosyl-heptosyl-heptosyl-kdo2-lipidA [periplasm]
   Genes: WP_028828878.1

19. 4-amino-4-deoxy-L-arabinotransferase (LPS lipid A modification, periplasmic face of membrane))
   Undecaprenyl phosphate-4-amino-4-deoxy-L-arabinose + Heptosyl-glucosyl-heptosyl-heptosyl-kdo2-lipidA → Undecaprenyl phosphate + 4-Amino-4-deoxy-L-arabinose modified core oligosaccharide lipid A (G. metallireducens, variant 1)  (periplasm)

20. G. metallireducens core lipid A transport via ABC system (periplasm to extracellular)
   ATP [cytosol] + H2O [cytosol] + 4-Amino-4-deoxy-L-arabinose modified core oligosaccharide lipid A (G. metallireducens, variant 1) [periplasm] → ADP [cytosol] + H+ [cytosol] + Phosphate [cytosol] + 4-Amino-4-deoxy-L-arabinose modified core oligosaccharide lipid A (G. metallireducens, variant 1) [extracellular space]

21. Undecaprenyl phosphate transport (cytoplasm to periplasm)
   Undecaprenyl phosphate [periplasm] → Undecaprenyl phosphate [cytosol]

22. Sedoheptulose 7-phosphate isomerase, EC 5.3.1.28
   Sedoheptulose 7-phosphate → D-Glycero-D-manno-heptose 7-phosphate  (cytosol)

23. D-glycero-D-manno-heptose 7-phosphate kinase
   ATP + D-Glycero-D-manno-heptose 7-phosphate → ADP + D-Glycero-D-manno-heptose 1,7-bisphosphate + H+  (cytosol)
   Genes: WP_028830076.1

24. D-glycero-D-manno-heptose 1,7-bisphosphate phosphatase
   D-Glycero-D-manno-heptose 1,7-bisphosphate + H2O → D-Glycero-D-manno-heptose 1-phosphate + Phosphate  (cytosol)

25. D-glycero-D-manno-hepose 1-phosphate adenyltransferase, EC 2.7.7.70
   ATP + D-Glycero-D-manno-heptose 1-phosphate + H+ → ADP-D-glycero-D-manno-heptose + Diphosphate  (cytosol)
   Genes: WP_028830076.1

26. ADP-D-glycero-D-manno-heptose epimerase, EC 5.1.3.20
   ADP-D-glycero-D-manno-heptose → ADP-L-glycero-D-manno-heptose  (cytosol)

27. UDP-glucuronate C-4'' decarboxylase, EC 1.1.1.305
   NAD+ + UDP-D-glucuronate → CO2 + NADH + UDP-4-keto-pyranose  (cytosol)

28. UDP-4''-ketopentose:UDP-4-amino-4-deoxy-L-arabinose aminotransferase, EC 2.6.1.87
   L-Glutamate + UDP-4-keto-pyranose ⇌ 2-Oxoglutarate + Uridine 5''-diphospho-{beta}-4-deoxy-4-amino-L-arabinose  (cytosol)
   Genes: WP_028828653.1

29. Transport (cytoplasm to periplasm)
   Undecaprenyl phosphate-4-amino-4-deoxy-L-arabinose [cytosol] → Undecaprenyl phosphate-4-amino-4-deoxy-L-arabinose [periplasm]

Genes: WP_051188650.1, WP_028828878.1, WP_028830076.1, WP_028828645.1, WP_051188651.1, WP_028828653.1